# Sulfur metabolism - Ostreococcus tauri
KEGG pathway ota00920
Organism: Ostreococcus tauri (Eukaryotes > Plants > Green algae > Mamiellophyceae)
The steps and any description are KEGG's general ones. This genome's genes are matched to them by orthology.
Class: Metabolism > Energy metabolism

Sulfur is an essential element for life and the metabolism of organic sulfur compounds plays an important role in the global sulfur cycle. Sulfur occurs in various oxidation states ranging from +6 in sulfate to -2 in sulfide (H2S). Sulfate reduction can occur in both an energy consuming assimilatory pathway and an energy producing dissimilatory pathway. The assimilatory pathway, which is found in a wide range of organisms, produces reduced sulfur compounds for the biosynthesis of S-containing amino acids and does not lead to direct excretion of sulfide. In the dissimilatory pathway, which is restricted to obligatory anaerobic bacterial and archaeal lineages, sulfate (or sulfur) is the terminal electron acceptor of the respiratory chain producing large quantities of inorganic sulfide. Both pathways start from the activation of sulfate by reaction with ATP to form adenylyl sulfate (APS). In the assimilatory pathway APS is converted to 3'-phosphoadenylyl sulfate (PAPS) and then reduced to sulfite, and sulfite is further reduced to sulfide by the assimilatory sulfite reductase. In the dissimilatory pathway APS is directly reduced to sulfite, and sulfite is further reduced to sulfide by the dissimilatory sulfite reductase. The capacity for oxidation of sulfur is quite widespread among bacteria and archaea, comprising phototrophs and chemolithoautotrophs. The SOX (sulfur-oxidation) system is a well-known sulfur oxidation pathway and is found in both photosynthetic and non-photosynthetic sulfur-oxidizing bacteria. Green sulfur bacteria and purple sulfur bacteria carry out anoxygenic photosynthesis with reduced sulfur compounds such as sulfide and elemental sulfur, as well as thiosulfate (in some species with the SOX system), as the electron donor for photoautotrophic growth. In some chemolithoautotrophic sulfur oxidizers (such as Thiobacillus denitrificans), it has been suggested that dissimilatory sulfur reduction enzymes operate in the reverse direction, forming a sulfur oxidation pathway from sulfite to APS and then to sulfate.

## Cysteine biosynthesis, serine => cysteine (module M00021, complete in this genome)
1) L-Serine => O-Acetyl-L-serine. L-Serine + Acetyl-CoA <=> O-Acetyl-L-serine + CoA (R00586, EC 2.3.1.30). Catalysed by serine O-acetyltransferase: OT_ostta11g02320, OT_ostta17g01780, OT_ostta07g04640.
2) O-Acetyl-L-serine + Hydrogen sulfide => L-Cysteine. O-Acetyl-L-serine + Hydrogen sulfide <=> L-Cysteine + Acetate (R00897, EC 2.5.1.47). Catalysed by cysteine synthase: OT_ostta06g04570, OT_ostta12g03060; O-acetylhomoserine/O-acetylserine sulfhydrylase: OT_ostta15g00830.

## Assimilatory sulfate reduction, sulfate => H2S (module M00176, partly present)
1) Sulfate <=> Adenylyl sulfate. ATP + Sulfate <=> Diphosphate + Adenylyl sulfate (R00529, EC 2.7.7.4). Catalysed by sulfate adenylyltransferase: OT_ostta10g00290.
2) Adenylyl sulfate => 3'-Phosphoadenylyl sulfate. ATP + Adenylyl sulfate <=> ADP + 3'-Phosphoadenylyl sulfate (R00509, EC 2.7.1.25). Catalysed by adenylylsulfate kinase: OT_ostta09g03020.
3) 3'-Phosphoadenylyl sulfate => Sulfite. Reaction R02021. No gene is listed for this step.
4) Sulfite <=> Hydrogen sulfide. Hydrogen sulfide + 6 Oxidized ferredoxin + 3 H2O <=> Sulfite + 6 Reduced ferredoxin + 6 H+ (R00859, EC 1.8.7.1). Catalysed by sulfite reductase (ferredoxin): OT_ostta12g00140.

## Further reactions
Adenylyl sulfate => Sulfite. AMP + Sulfite + Glutathione disulfide <=> Adenylyl sulfate + 2 Glutathione (R05717, EC 1.8.4.9). Catalysed by adenylyl-sulfate reductase (glutathione): OT_ostta14g00360.
3'-Phosphoadenylyl sulfate => Adenylyl sulfate. 3'-Phosphoadenylyl sulfate + H2O <=> Adenylyl sulfate + Orthophosphate (R00508, EC 3.1.3.7). Catalysed by 3'(2'), 5'-bisphosphate nucleotidase: OT_ostta10g02490, OT_ostta03g01040; 3'(2'), 5'-bisphosphate nucleotidase / inositol polyphosphate 1-phosphatase: OT_ostta12g01880.
O-Succinyl-L-homoserine + Hydrogen sulfide => Succinate + L-Homocysteine. O-Succinyl-L-homoserine + Hydrogen sulfide <=> L-Homocysteine + Succinate (R01288, EC 2.5.1.48). Catalysed by cystathionine gamma-synthase: OT_ostta09g00970.
S-Sulfanylglutathione => Sulfite. S-Sulfanylglutathione + Oxygen + H2O <=> Glutathione + Sulfite (R08678, EC 1.13.11.18). Catalysed by sulfur dioxygenase: OT_ostta10g01260.
Thiosulfate => Sulfite. Thiosulfate + Cyanide ion <=> Sulfite + Thiocyanate (R01931, EC 2.8.1.1). Catalysed by thiosulfate/3-mercaptopyruvate sulfurtransferase: OT_ostta15g00090.

## Modules complete in this genome
Cysteine biosynthesis, serine => cysteine (M00021)
